FoF1-type ATP synthase in Rhizorhabdus dicambivorans Ndbn-20

Genome GCF_002355275.1 (Alphaproteobacteria); 9 of 12 orthologous groups present.

- AtpA, FoF1-type ATP synthase, alpha subunit (COG0056; EC 7.1.2.2): CMV14_RS11850 (WP_066959089.1, 509 aa), CMV14_RS25225 (WP_021245232.1, 506 aa)
- AtpD, FoF1-type ATP synthase, beta subunit (COG0055; EC 7.1.2.2): CMV14_RS11840 (WP_066959087.1, 482 aa), CMV14_RS25190 (WP_037448022.1, 470 aa)
- AtpG, FoF1-type ATP synthase, gamma subunit (COG0224; EC 7.1.2.2): CMV14_RS11845 (WP_066959088.1, 294 aa), CMV14_RS25230 (WP_066967394.1, 282 aa)
- AtpH, FoF1-type ATP synthase, delta subunit (COG0712; EC 7.1.2.2): CMV14_RS11855 (WP_066959090.1, 184 aa)
- AtpC, FoF1-type ATP synthase, epsilon subunit (COG0355; EC 7.1.2.2): CMV14_RS11830 (WP_066959085.1, 87 aa), CMV14_RS25195 (WP_037448025.1, 136 aa)
- AtpB, FoF1-type ATP synthase, membrane subunit a (COG0356; EC 7.1.2.2): CMV14_RS17775 (WP_066969863.1, 261 aa), CMV14_RS25210 (WP_021245230.1, 233 aa)
- AtpF, FoF1-type ATP synthase, membrane subunit b or b' (COG0711; EC 7.1.2.2): CMV14_RS17760 (WP_066969867.1, 205 aa), CMV14_RS17765 (WP_066969865.1, 163 aa), CMV14_RS25220 (WP_021245231.1, 249 aa)
- AtpE, FoF1-type ATP synthase, membrane subunit c/Archaeal/vacuolar-type H+-ATPase, subunit K (COG0636; EC 7.1.2.2): CMV14_RS17770 (WP_012050658.1, 75 aa), CMV14_RS25215 (WP_017501321.1, 80 aa)
- AtpZ, FoF1-type ATP synthase AtpZ/Atp1/AtpQ subunit, putative Ca2+/Mg2+ transporter (COG5336; EC 7.1.2.2): CMV14_RS17780 (WP_066969861.1, 106 aa)
Not found in this genome: AtpI (COG3312), Atp1 (COG5756), AtpR (COG5757)
